Pathway: Tyrosine metabolism - Cydia strobilella (spruce-seed moth)
KEGG pathway cstb00350
Organism: Cydia strobilella (spruce-seed moth) (Eukaryotes > Animals > Insects > Lepidoptera)
Genes are placed on KEGG's reference pathway by orthology. The organism may not use every step.
Class: Metabolism > Amino acid metabolism

[Tyrosine degradation, tyrosine => homogentisate (module M00044, complete in this genome)]
Step 1: L-Tyrosine <=> 3-(4-Hydroxyphenyl)pyruvate. L-Tyrosine + 2-Oxoglutarate <=> 3-(4-Hydroxyphenyl)pyruvate + L-Glutamate (R00734, EC 2.6.1.1, 2.6.1.5). Catalysed by tyrosine aminotransferase: Tat (134740668); aspartate aminotransferase, cytoplasmic: Got1 (134754353); aspartate aminotransferase, mitochondrial: Got2 (134740778).
Step 2: 3-(4-Hydroxyphenyl)pyruvate => Homogentisate. 3-(4-Hydroxyphenyl)pyruvate + Oxygen <=> Homogentisate + CO2 (R02521, EC 1.13.11.27). Catalysed by 4-hydroxyphenylpyruvate dioxygenase: 134745755, 134745908.
Step 3: Homogentisate => 4-Maleylacetoacetate. Homogentisate + Oxygen <=> 4-Maleylacetoacetate (R02519, EC 1.13.11.5). Catalysed by homogentisate 1,2-dioxygenase: hgo (134746715).
Step 4: 4-Maleylacetoacetate <=> 4-Fumarylacetoacetate (R03181, EC 5.2.1.2). Catalysed by maleylacetoacetate isomerase: GSTz1 (134748267).
Step 5: 4-Fumarylacetoacetate => Acetoacetate + Fumarate. Acetoacetate + Fumarate <=> 4-Fumarylacetoacetate + H2O (R01364, EC 3.7.1.2). Catalysed by fumarylacetoacetase: Faa (134746814).

[Catecholamine biosynthesis, tyrosine => dopamine => noradrenaline => adrenaline (module M00042, partly present)]
Step 1: L-Tyrosine => 3,4-Dihydroxy-L-phenylalanine. L-Tyrosine + Oxygen <=> 3,4-Dihydroxy-L-phenylalanine + H2O (R00731, EC 1.14.18.1). Catalysed by tyrosinase: PPO1 (134749912), PPO2 (134749984). Alternatively: Tetrahydrobiopterin + L-Tyrosine + Oxygen <=> 3,4-Dihydroxy-L-phenylalanine + Dihydrobiopterin + H2O (R01815, EC 1.14.16.2). Catalysed by tyrosine 3-monooxygenase: ple (134754477).
Step 2: 3,4-Dihydroxy-L-phenylalanine => Dopamine. 3,4-Dihydroxy-L-phenylalanine <=> Dopamine + CO2 (R02080, EC 4.1.1.28). Catalysed by aromatic-L-amino-acid/L-tryptophan decarboxylase: amd (134741060), 134741062.
Step 3: Dopamine => L-Noradrenaline. Dopamine + 2 Ascorbate + Oxygen <=> L-Noradrenaline + 2 Monodehydroascorbate + H2O (R02535, EC 1.14.17.1). Catalysed by dopamine beta-monooxygenase: Tbh (134746213).
Step 4: L-Noradrenaline => L-Adrenaline. Reaction R02533. No gene is listed for this step.

[Further reactions]
  L-Dopachrome <=> 5,6-Dihydroxyindole-2-carboxylate (R03673, EC 5.3.3.12). Catalysed by dopachrome tautomerase: Y-fb (134753108), Y-fa (134753327).
  5,6-Dihydroxyindole => Indole-5,6-quinone. 2 5,6-Dihydroxyindole + Oxygen <=> 2 Indole-5,6-quinone + 2 H2O (R04884, EC 1.14.18.1). Catalysed by tyrosinase: PPO1, PPO2.
  L-Tyrosine => Tyramine. L-Tyrosine <=> Tyramine + CO2 (R00736, EC 4.1.1.28). Catalysed by aromatic-L-amino-acid/L-tryptophan decarboxylase: amd, 134741062.
  Tyramine => 4-Hydroxyphenylacetaldehyde. Tyramine + H2O + Oxygen <=> 4-Hydroxyphenylacetaldehyde + Ammonia + Hydrogen peroxide (R02382, EC 1.4.3.4). Catalysed by monoamine oxidase: shps (134755615).
  L-Tyrosine => Dopaquinone. 3,4-Dihydroxy-L-phenylalanine + L-Tyrosine + Oxygen <=> Dopaquinone + 3,4-Dihydroxy-L-phenylalanine + H2O (R02078, EC 1.14.18.1). Catalysed by tyrosinase: PPO1, PPO2.
  3-(4-Hydroxyphenyl)pyruvate <=> 2-Hydroxy-3-(4-hydroxyphenyl)propenoate (R03342, EC 5.3.2.1). Catalysed by phenylpyruvate tautomerase: Mif (134750158), 134754127.
  Dopamine => 3,4-Dihydroxyphenylacetaldehyde. Dopamine + H2O + Oxygen <=> 3,4-Dihydroxyphenylacetaldehyde + Ammonia + Hydrogen peroxide (R04300, EC 1.4.3.4). Catalysed by monoamine oxidase: shps.
  3-Methoxytyramine => 3-Methoxy-4-hydroxyphenylacetaldehyde. 3-Methoxytyramine + H2O + Oxygen <=> 3-Methoxy-4-hydroxyphenylacetaldehyde + Hydrogen peroxide + Ammonia (R04890, EC 1.4.3.4). Catalysed by monoamine oxidase: shps.
  L-Noradrenaline => 3,4-Dihydroxymandelaldehyde. L-Noradrenaline + H2O + Oxygen <=> 3,4-Dihydroxymandelaldehyde + Ammonia + Hydrogen peroxide (R02532, EC 1.4.3.4). Catalysed by monoamine oxidase: shps.
  L-Normetanephrine => 3-Methoxy-4-hydroxyphenylglycolaldehyde. L-Normetanephrine + H2O + Oxygen <=> 3-Methoxy-4-hydroxyphenylglycolaldehyde + Ammonia + Hydrogen peroxide (R04893, EC 1.4.3.4). Catalysed by monoamine oxidase: shps.
  L-Adrenaline => 3,4-Dihydroxymandelaldehyde. L-Adrenaline + H2O + Oxygen <=> 3,4-Dihydroxymandelaldehyde + Methylamine + Hydrogen peroxide (R02919, EC 1.4.3.4). Catalysed by monoamine oxidase: shps.
  L-Metanephrine => 3-Methoxy-4-hydroxyphenylglycolaldehyde. L-Metanephrine + H2O + Oxygen <=> 3-Methoxy-4-hydroxyphenylglycolaldehyde + Hydrogen peroxide + Methylamine (R04894, EC 1.4.3.4). Catalysed by monoamine oxidase: shps.
  3,4-Dihydroxyphenylethyleneglycol <=> 3,4-Dihydroxymandelaldehyde. 3,4-Dihydroxyphenylethyleneglycol + NAD+ <=> 3,4-Dihydroxymandelaldehyde + NADH + H+ (R04880, EC 1.1.1.1). Catalysed by S-(hydroxymethyl)glutathione dehydrogenase / alcohol dehydrogenase: Fdh (134745552).

[Other genes on the map]
  Tdc2 (134742144): tyrosine decarboxylase [K22329; EC 4.1.1.25]

[Modules complete in this genome]
  Tyrosine degradation, tyrosine => homogentisate (M00044)
